Pantoea_conspicua (RamanLab/Metabolic-Modelling-of-the-ISS-Microbiome): Pyrimidine metabolism
Organism: Pantoea conspicua
51 reactions and 34 genes.
The model file names no subsystems; reactions are grouped by the subsystem or pathway that their identifiers have in BiGG, VMH, KEGG or MetaCyc, so a group may be only a fragment of its pathway.

1. ATP:CMP phosphotransferase (rxn00364_c0), EC 2.7.4.14, 2.7.4.25
   ATP + CMP + H+ <=> ADP + CDP  (cytosol)
   Genes: HA41_RS06835

2. 2'-Deoxycytidine diphosphate:oxidized-thioredoxin 2'-oxidoreductase (rxn06076_c0), EC 1.17.4.1
   CDP + trdrd => H2O + dCDP + trdox  (cytosol)
   Genes: HA41_RS04080 or (HA41_RS04800 and HA41_RS04795) or HA41_RS04075

3. ATP:dCDP phosphotransferase (rxn01673_c0), EC 2.7.4.6
   ATP + dCDP <=> ADP + dCTP  (cytosol)
   Genes: HA41_RS04385

4. dCTP aminohydrolase (rxn01672_c0), EC 3.5.4.13
   H2O + H+ + dCTP => NH3 + dUTP  (cytosol)
   Genes: HA41_RS08025

5. ATP:dUDP phosphotransferase (rxn01678_c0), EC 2.7.4.6
   ATP + dUDP <=> ADP + dUTP  (cytosol)
   Genes: HA41_RS04385

6. dUTP nucleotidohydrolase (rxn01519_c0), EC 3.6.1.23, 3.6.1.19
   H2O + dUTP => PPi + 2 H+ + dUMP  (cytosol)
   Genes: HA41_RS05325 and HA41_RS11295

7. ATP:deoxyuridine 5'-phosphotransferase (rxn01518_c0), EC 2.7.1.21
   ATP + Deoxyuridine <=> ADP + H+ + dUMP  (cytosol)
   Genes: HA41_RS09280

8. ATP:dUMP phosphotransferase (rxn01517_c0), EC 2.7.4.9, 2.7.4.4
   ATP + H+ + dUMP <=> ADP + dUDP  (cytosol)
   Genes: HA41_RS11960

9. 2'-Deoxyuridine 5'-monophosphate phosphohydrolase (rxn01521_c0), EC 3.1.3.5
   H2O + dUMP => Phosphate + Deoxyuridine  (cytosol)
   Genes: HA41_RS14670

10. deoxyuridine:orthophosphate 2-deoxy-D-ribosyltransferase (rxn01799_c0), EC 2.4.2.3, 2.4.2.23, 2.4.2.1, 2.4.2.4
   Phosphate + Deoxyuridine <=> Uracil + deoxyribose-1-phosphate  (cytosol)
   Genes: HA41_RS14035

11. UMP:diphosphate phospho-alpha-D-ribosyltransferase (rxn00711_c0), EC 2.4.2.9
   Uracil + PRPP => PPi + H+ + UMP  (cytosol)
   Genes: HA41_RS15800

12. Uridine 5'-monophosphate phosphohydrolase (rxn00708_c0), EC 3.1.3.5
   H2O + UMP => Phosphate + Uridine  (cytosol)
   Genes: HA41_RS14670

13. Uridine:phosphate alpha-D-ribosyltransferase (rxn01366_c0), EC 2.4.2.3, 2.4.2.2
   Phosphate + Uridine <=> Uracil + Ribose 1-phosphate  (cytosol)
   Genes: HA41_RS10880

14. GTP:uridine 5'-phosphotransferase (rxn00713_c0), EC 2.7.1.48
   GTP + Uridine <=> GDP + H+ + UMP  (cytosol)
   Genes: HA41_RS08020

15. ATP:UMP phosphotransferase (rxn00119_c0), EC 2.7.4.22, 2.7.4.14, 2.7.4.4
   ATP + H+ + UMP <=> ADP + UDP  (cytosol)
   Genes: HA41_RS11960

16. ATP:uridine 5'-phosphotransferase (rxn00709_c0), EC 2.7.1.48
   ATP + Uridine <=> ADP + H+ + UMP  (cytosol)
   Genes: HA41_RS08020

17. ITP:uridine 5'-phosphotransferase (rxn00715_c0), EC 2.7.1.48
   ITP + Uridine <=> H+ + IDP + UMP  (cytosol)
   Genes: HA41_RS08020

18. ITP:cytidine 5'-phosphotransferase (rxn00707_c0), EC 2.7.1.48
   ITP + Cytidine <=> CMP + H+ + IDP  (cytosol)
   Genes: HA41_RS06835

19. thymidine:phosphate deoxy-alpha-D-ribosyltransferase (rxn01146_c0), EC 2.4.2.4, 2.4.2.2
   Phosphate + Thymidine <=> Thymine + deoxyribose-1-phosphate  (cytosol)
   Genes: HA41_RS14025

20. 5,10-Methylenetetrahydrofolate:dUMP C-methyltransferase (rxn01520_c0), EC 2.1.1.45
   5-10-Methylenetetrahydrofolate + dUMP => dTMP + Dihydrofolate  (cytosol)
   Genes: HA41_RS11635

21. Thymidylate 5'-phosphohydrolase (rxn01145_c0), EC 3.1.3.5, 3.1.3.35
   H2O + dTMP => Phosphate + Thymidine  (cytosol)
   Genes: HA41_RS14670

22. ATP:thymidine 5'-phosphotransferase (rxn01143_c0), EC 2.7.1.21
   ATP + Thymidine <=> ADP + H+ + dTMP  (cytosol)
   Genes: HA41_RS09280

23. ATP:dTMP phosphotransferase (rxn01513_c0), EC 2.7.4.13, 2.7.4.9, 2.7.4.12
   ATP + H+ + dTMP <=> ADP + dTDP  (cytosol)
   Genes: HA41_RS08415

24. ATP:dTDP phosphotransferase (rxn01512_c0), EC 2.7.4.6
   ATP + dTDP <=> ADP + TTP  (cytosol)
   Genes: HA41_RS04385

25. ATP:dCMP phosphotransferase (rxn01219_c0), EC 2.7.4.14, 2.7.4.25
   ATP + H+ + dCMP <=> ADP + dCDP  (cytosol)
   Genes: HA41_RS06835

26. NADPH:oxidized-thioredoxin oxidoreductase (rxn05289_c0), EC 1.8.1.9, 1.6.4.5
   NADPH + H+ + trdox <=> NADP + trdrd  (cytosol)
   Genes: HA41_RS01740

27. 2'-Deoxyuridine 5'-triphosphate:oxydized-thioredoxin 2'-oxidoreductase (rxn05235_c0), EC 1.17.4.2
   CTP + trdrd => H2O + dCTP + trdox  (cytosol)
   Genes: HA41_RS20570

28. 2'-Deoxyuridine 5'-triphosphate:oxydized-thioredoxin 2'-oxidoreductase (rxn05236_c0), EC 1.17.4.2
   UTP + trdrd => H2O + dUTP + trdox  (cytosol)
   Genes: HA41_RS20570

29. 2'-Deoxyuridine 5'-diphosphate:oxidized-thioredoxin 2'-oxidoreductase (rxn06075_c0), EC 1.17.4.1
   UDP + trdrd => H2O + dUDP + trdox  (cytosol)
   Genes: HA41_RS04080 or (HA41_RS04800 and HA41_RS04795) or HA41_RS04075

30. ATP:CDP phosphotransferase (rxn00409_c0), EC 2.7.4.6
   ATP + CDP <=> ADP + CTP  (cytosol)
   Genes: HA41_RS04385

31. UTP:ammonia ligase(ADP-forming) (rxn00410_c0), EC 6.3.4.2
   ATP + NH3 + UTP <=> ADP + Phosphate + CTP + 2 H+  (cytosol)
   Genes: HA41_RS11115

32. CTP aminohydrolase (rxn00407_c0), EC 3.5.4.13
   H2O + CTP + H+ => NH3 + UTP  (cytosol)
   Genes: HA41_RS08025

33. UTP:L-glutamine amido-ligase (ADP-forming) (rxn00412_c0), EC 6.3.4.2
   H2O + ATP + L-Glutamine + UTP => ADP + Phosphate + L-Glutamate + CTP + 2 H+  (cytosol)
   Genes: HA41_RS11115

34. UTP:cytidine 5'-phosphotransferase (rxn00368_c0), EC 2.7.1.48
   UTP + Cytidine <=> UDP + CMP + H+  (cytosol)
   Genes: HA41_RS08020

35. ATP:UDP phosphotransferase (rxn00117_c0), EC 2.7.4.6
   ATP + UDP <=> ADP + UTP  (cytosol)
   Genes: HA41_RS04385

36. 2'-Deoxycytidine 5'-monophosphate phosphohydrolase (rxn01218_c0), EC 3.1.3.5, 3.1.3.-
   H2O + dCMP => Phosphate + Deoxycytidine  (cytosol)
   Genes: HA41_RS14670

37. Deoxycytidine aminohydrolase (rxn01800_c0), EC 3.5.4.14, 3.5.4.5
   H2O + H+ + Deoxycytidine => NH3 + Deoxyuridine  (cytosol)
   Genes: HA41_RS10610

38. Cytosine aminohydrolase (rxn00717_c0), EC 3.5.4.1
   H2O + H+ + Cytosine => NH3 + Uracil  (cytosol)
   Genes: HA41_RS18660 and HA41_RS00030 and HA41_RS07495

39. UDP-glucose glucophosphohydrolase (rxn00212_c0), EC 3.6.1.45, 3.6.1.8, 3.6.1.9
   H2O + UDP-glucose => 2 H+ + Glucose-1-phosphate + UMP  (cytosol)
   Genes: HA41_RS14670

40. Orotidine-5'-phosphate:diphosphate phospho-alpha-D-ribosyl-transferase (rxn01362_c0), EC 2.4.2.10
   PRPP + Orotate => PPi + H+ + Orotidylic acid  (cytosol)
   Genes: HA41_RS05315

41. orotidine-5'-phosphate carboxy-lyase (UMP-forming) (rxn00710_c0), EC 4.1.1.23
   H+ + Orotidylic acid => CO2 + UMP  (cytosol)
   Genes: HA41_RS02580

42. (S)-Dihydroorotate amidohydrolase (rxn01465_c0), EC 3.5.2.3
   H2O + S-Dihydroorotate <=> H+ + N-Carbamoyl-L-aspartate  (cytosol)
   Genes: HA41_RS14405

43. 2',3'-Cyclic CMP 3'-nucleotidohydrolase (rxn02762_c0), EC 3.1.4.16
   H2O + 2',3'-Cyclic CMP => H+ + 3'-CMP  (cytosol)
   Genes: HA41_RS09620

44. Cytidine-5'-monophosphate phosphohydrolase (rxn00363_c0), EC 3.1.3.5, 3.1.3.91
   H2O + CMP => Phosphate + Cytidine  (cytosol)
   Genes: HA41_RS14670

45. GTP:cytidine 5'-phosphotransferase (rxn00369_c0), EC 2.7.1.-, 2.7.1.48
   GTP + Cytidine <=> GDP + CMP + H+  (cytosol)
   Genes: HA41_RS08020

46. ATP:cytidine 5'-phosphotransferase (rxn00365_c0), EC 2.7.1.-, 2.7.1.213, 2.7.1.48
   ATP + Cytidine <=> ADP + CMP + H+  (cytosol)
   Genes: HA41_RS08020

47. Cytidine aminohydrolase (rxn01368_c0), EC 3.5.4.5
   H2O + H+ + Cytidine => NH3 + Uridine  (cytosol)
   Genes: HA41_RS10610

48. 2',3'-Cyclic UMP 3'-nucleotidohydrolase (rxn02522_c0), EC 3.1.4.16
   H2O + 2',3'-Cyclic UMP => H+ + 3'-UMP  (cytosol)
   Genes: HA41_RS09620

49. 5-Methylcytosine aminohydrolase (rxn01025_c0), EC 3.5.4.1
   H2O + H+ + 5-Methylcytosine => NH3 + Thymine  (cytosol)
   Genes: HA41_RS18660 and HA41_RS00030 and HA41_RS07495

50. hydrogen-carbonate:L-glutamine amido-ligase (ADP-forming, carbamate-phosphorylating) (rxn00414_c0), EC 6.3.5.5
   H2O + 2 ATP + L-Glutamine + H2CO3 => 2 ADP + Phosphate + L-Glutamate + 2 H+ + Carbamoylphosphate  (cytosol)
   Genes: HA41_RS01280 and HA41_RS01275

51. Carbamoyl-phosphate:L-aspartate carbamoyltransferase (rxn01018_c0), EC 2.1.3.2
   L-Aspartate + Carbamoylphosphate => Phosphate + H+ + N-Carbamoyl-L-aspartate  (cytosol)
   Genes: HA41_RS14120 or HA41_RS14115